Riboflavin biosynthesis in Halorubrum aidingense JCM 13560

Class: Cofactor biosynthesis. Proteins placed by automatic annotation (unreviewed entries).

Sub-pathway: 2-hydroxy-3-oxobutyl phosphate from D-ribulose 5-phosphate
Step 1 of 1: 3,4-dihydroxy-2-butanone-4-phosphate synthase (EC 4.1.99.12). Genes: C461_14138 (M0P516)
  D-ribulose 5-phosphate = (2S)-2-hydroxy-3-oxobutyl phosphate + formate + H(+) [RHEA:18457]

Sub-pathway: riboflavin from 2-hydroxy-3-oxobutyl phosphate and 5-amino-6-(D-ribitylamino)uracil
Step 1 of 2: 6,7-dimethyl-8-ribityllumazine synthase (EC 2.5.1.78). Genes: ribH (C461_03762, M0PFN9)
  (2S)-2-hydroxy-3-oxobutyl phosphate + 5-amino-6-(D-ribitylamino)uracil = 6,7-dimethyl-8-(1-D-ribityl)lumazine + phosphate + 2 H2O + H(+) [RHEA:26152]

Not placed at a step:
Member: 2,5-diamino-6-(ribosylamino)-4(3H)-pyrimidinone 5'-phosphate reductase (EC 1.1.1.302). Genes: C461_01901 (M0PIV4)
  2,5-diamino-6-(1-D-ribitylamino)pyrimidin-4(3H)-one 5'-phosphate + NAD(+) = 2,5-diamino-6-(1-D-ribosylamino)pyrimidin-4(3H)-one 5'-phosphate + NADH + H(+) [RHEA:27274]
  2,5-diamino-6-(1-D-ribitylamino)pyrimidin-4(3H)-one 5'-phosphate + NADP(+) = 2,5-diamino-6-(1-D-ribosylamino)pyrimidin-4(3H)-one 5'-phosphate + NADPH + H(+) [RHEA:27278]
